Pathway: Arginine biosynthesis - Amylibacter sp. IMCC11727
KEGG pathway amyl00220
Organism: Amylibacter sp. IMCC11727 (Prokaryotes > Bacteria > Alphaproteobacteria > Amylibacter)
Derived from the reference map by orthology, which does not show that the pathway is active here.
Only part of this genome's gene assignments is listed here.
Class: Metabolism > Amino acid metabolism

## Ornithine biosynthesis, glutamate => ornithine (module M00028, complete in this genome)
1) L-Glutamate => N-Acetyl-L-glutamate. Acetyl-CoA + L-Glutamate <=> CoA + N-Acetyl-L-glutamate (R00259, EC 2.3.1.1). Catalysed by glutamate N-acetyltransferase / amino-acid N-acetyltransferase: argJ (QBD29_00975).
2) N-Acetyl-L-glutamate => N-Acetyl-L-glutamate 5-phosphate. ATP + N-Acetyl-L-glutamate <=> ADP + N-Acetyl-L-glutamate 5-phosphate (R02649, EC 2.7.2.8). Catalysed by acetylglutamate kinase: argB (QBD29_03510).
3) N-Acetyl-L-glutamate 5-phosphate => N-Acetyl-L-glutamate 5-semialdehyde. N-Acetyl-L-glutamate 5-semialdehyde + Orthophosphate + NADP+ <=> N-Acetyl-L-glutamate 5-phosphate + NADPH + H+ (R03443, EC 1.2.1.38). Catalysed by N-acetyl-gamma-glutamyl-phosphate reductase: argC (QBD29_10205).
4) N-Acetyl-L-glutamate 5-semialdehyde => N-Acetylornithine. Reaction R02283.
5) N-Acetylornithine => L-Ornithine. N-Acetylornithine + H2O <=> Acetate + L-Ornithine (R00669, EC 3.5.1.16). Catalysed by acetylornithine deacetylase: argE (QBD29_04495), argE (QBD29_13695), argE (QBD29_14375). Alternatively: N-Acetylornithine + L-Glutamate <=> L-Ornithine + N-Acetyl-L-glutamate (R02282, EC 2.3.1.35). Catalysed by glutamate N-acetyltransferase / amino-acid N-acetyltransferase: argJ.

## Arginine biosynthesis, ornithine => arginine (module M00844, complete in this genome)
1) Carbamoyl phosphate + L-Ornithine => L-Citrulline. Carbamoyl phosphate + L-Ornithine <=> Orthophosphate + L-Citrulline (R01398, EC 2.1.3.3). Catalysed by ornithine carbamoyltransferase: argF (QBD29_13405).
2) L-Citrulline + L-Aspartate => N-(L-Arginino)succinate. ATP + L-Citrulline + L-Aspartate <=> AMP + Diphosphate + N-(L-Arginino)succinate (R01954, EC 6.3.4.5). Catalysed by argininosuccinate synthase: QBD29_00540.
3) N-(L-Arginino)succinate => L-Arginine + Fumarate. N-(L-Arginino)succinate <=> Fumarate + L-Arginine (R01086, EC 4.3.2.1). Catalysed by argininosuccinate lyase: argH (QBD29_16225).

## Ornithine-ammonia cycle (module M00978, partly present)
1) Ammonia => L-Glutamine. ATP + L-Glutamate + Ammonia <=> ADP + Orthophosphate + L-Glutamine (R00253, EC 6.3.1.2). Catalysed by glutamine synthetase: QBD29_01045, glnT (QBD29_01410), QBD29_07830, QBD29_09035, glnA (QBD29_09745).
2) L-Glutamine => Carbamoyl phosphate. 2 ATP + L-Glutamine + HCO3- + H2O <=> 2 ADP + Orthophosphate + L-Glutamate + Carbamoyl phosphate (R00575, EC 6.3.5.5). Catalysed by carbamoyl-phosphate synthase large subunit: carB (QBD29_05885); carbamoyl-phosphate synthase small subunit: carA (QBD29_10480).
3) Carbamoyl phosphate => L-Citrulline. Reaction R01398 (argF), as in step 1 of module M00844.
4) L-Citrulline => N-(L-Arginino)succinate. Reaction R01954 (QBD29_00540), as in step 2 of module M00844.
5) N-(L-Arginino)succinate => L-Arginine. Reaction R01086 (argH), as in step 3 of module M00844.
6) L-Arginine => CO2 + Ammonia. Reaction R13308.

## Further reactions
- N-Acetyl-L-citrulline => L-Citrulline. N-Acetyl-L-citrulline + H2O <=> Acetate + L-Citrulline (R09107, EC 3.5.1.16). Catalysed by acetylornithine deacetylase: argE.
- L-Arginine => L-Ornithine + Urea. L-Arginine + H2O <=> L-Ornithine + Urea (R00551, EC 3.5.3.1). Catalysed by arginase: rocF (QBD29_15310).
- L-Glutamate <=> Ammonia. L-Glutamate + NAD+ + H2O <=> 2-Oxoglutarate + Ammonia + NADH + H+ (R00243, EC 1.4.1.3). Catalysed by glutamate dehydrogenase (NAD(P)+): QBD29_13740.
- L-Glutamate <=> Ammonia. L-Glutamate + NADP+ + H2O <=> 2-Oxoglutarate + Ammonia + NADPH + H+ (R00248, EC 1.4.1.3). Catalysed by glutamate dehydrogenase (NAD(P)+): QBD29_13740.
- L-Glutamine => Ammonia. L-Glutamine + H2O <=> L-Glutamate + Ammonia (R00256, EC 3.5.1.2, 6.3.5.5). Catalysed by carbamoyl-phosphate synthase large subunit: carB; carbamoyl-phosphate synthase small subunit: carA; phosphoribosylformylglycinamidine synthase subunit PurQ / glutaminase: purQ (QBD29_11370).
- 2-Oxoglutarate => L-Glutamate. L-Aspartate + 2-Oxoglutarate <=> Oxaloacetate + L-Glutamate (R00355, EC 2.6.1.1). Catalysed by aspartate aminotransferase: QBD29_11720.

## Modules complete in this genome
- Ornithine biosynthesis, glutamate => ornithine (M00028)
- Arginine biosynthesis, ornithine => arginine (M00844)
